Peptidyl-diphthamide biosynthesis in Trachipleistophora hominis

Class: Protein modification. Proteins placed by automatic annotation (unreviewed entries).

Member: 2-(3-amino-3-carboxypropyl)histidine synthase (EC 2.5.1.108). Genes: THOM_0098 (L7K0K7)
  L-histidyl-[translation elongation factor 2] + S-adenosyl-L-methionine = 2-[(3S)-amino-3-carboxypropyl]-L-histidyl-[translation elongation factor 2] + S-methyl-5'-thioadenosine + H(+) [RHEA:36783]
Member: diphthine methyl ester synthase (EC 2.1.1.314). Genes: THOM_2802 (L7JS20)
  2-[(3S)-amino-3-carboxypropyl]-L-histidyl-[translation elongation factor 2] + 4 S-adenosyl-L-methionine = diphthine methyl ester-[translation elongation factor 2] + 4 S-adenosyl-L-homocysteine + 3 H(+) [RHEA:42652]
Member. Genes: THOM_3098 (L7JRS8)
  2 [3Fe-4S](0)-[protein] + 2 Fe(2+)-[Dph3] + NADH = 2 [4Fe-4S](1+)-[protein] + 2 [Dph3] + NAD(+) + H(+) [RHEA:71239]
  [3Fe-4S](1+)-[protein] + Fe(2+)-[Dph3] = [3Fe-4S](0)-[protein] + Fe(3+)-[Dph3] [RHEA:71235]
